A KEGG organism pathway
Organism: Pongo pygmaeus (Bornean orangutan) (Eukaryotes > Animals > Mammals > Primates)
Projected from a reference pathway through KEGG orthologs, so not all of it need apply to this organism.

Genes:
  POLD4 (129007098): DNA polymerase delta subunit 4 isoform X1 [K03505]
  POLD3 (129008564): DNA polymerase delta subunit 3 isoform X1 [K03504]
  RFC5 (129009454): replication factor C subunit 5 isoform X1 [K10756]
  RFC3 (129011241): replication factor C subunit 3 isoform X1 [K10756]
  MLH3 (129012605): DNA mismatch repair protein Mlh3 isoform X1 [K08739]
  RPA1 (129018266): replication protein A 70 kDa DNA-binding subunit [K07466]
  LIG1 (129019462): DNA ligase 1 isoform X1 [K10747; EC 6.5.1.1, 6.5.1.6, 6.5.1.7]
  POLD1 (129020494): DNA polymerase delta catalytic subunit isoform X3 [K02327; EC 2.7.7.7]
  PCNA (129021903): proliferating cell nuclear antigen [K04802]
  RPA4 (129023935): replication protein A 30 kDa subunit [K10741]
  MSH6 (129024803): DNA mismatch repair protein Msh6 isoform X1 [K08737]
  MSH2 (129030137): DNA mismatch repair protein Msh2 isoform X1 [K08735]
  EXO1 (129031985): exonuclease 1 isoform X1 [K10746; EC 3.1.-.-]
  RFC4 (129032586): replication factor C subunit 4 isoform X1 [K10755]
  MLH1 (129033112): DNA mismatch repair protein Mlh1 isoform X2 [K08734]
  RFC1 (129035828): replication factor C subunit 1 isoform X1 [K10754]
  MSH3 (129037552): DNA mismatch repair protein Msh3 isoform X1 [K08736]
  SSBP1 (129040013): single-stranded DNA-binding protein, mitochondrial isoform X1 [K03111]
  RFC2 (129040224): replication factor C subunit 2 isoform X1 [K10755]
  POLD2 (129040341): DNA polymerase delta subunit 2 isoform X2 [K02328]
  PMS2 (129041031): mismatch repair endonuclease PMS2 isoform X4 [K10858]
  RPA3 (129041227): replication protein A 14 kDa subunit [K10740]
  RPA2 (129042402): replication protein A 32 kDa subunit [K10739]

Name of this pathway: Mismatch repair - Pongo pygmaeus (Bornean orangutan)
KEGG pathway ppyg03430
Class: Genetic Information Processing > Replication and repair

DNA mismatch repair (MMR) is a highly conserved biological pathway that plays a key role in maintaining genomic stability. MMR corrects DNA mismatches generated during DNA replication, thereby preventing mutations from becoming permanent in dividing cells. MMR also suppresses homologous recombination and was recently shown to play a role in DNA damage signaling. Defects in MMR are associated with genome-wide instability, predisposition to certain types of cancer including HNPCC, resistance to certain chemotherapeutic agents, and abnormalities in meiosis and sterility in mammalian systems. The Escherichia coli MMR pathway has been extensively studied and is well characterized. In E. coli, the mismatch-activated MutS-MutL-ATP complex licenses MutH to incise the nearest unmethylated GATC sequence. UvrD and an exonuclease generate a gap. This gap is filled by pol III and DNA ligase. The GATC sites are then methylated by Dam. Several human MMR proteins have been identified based on their homology to E. coli MMR proteins. These include human homologs of MutS and MutL. Although E. coli MutS and MutL proteins are homodimers, human MutS and MutL homologs are heterodimers. The role of hemimethylated dGATC sites as a signal for strand discrimination is not conserved from E. coli to human. Human MMR is presumed to be nick-directed in vivo, and is thought to discriminate daughter and template strands using a strand-specific nick.

Related pathways:
  Colorectal cancer
